AMP biosynthesis via salvage pathway in Micromonospora rifamycinica

Class: Purine metabolism. Proteins placed by automatic annotation (unreviewed entries).

Sub-pathway: AMP from ADP
Step 1 of 1: adenylate kinase (EC 2.7.4.3). Genes: adk (GA0070623_4499, A0A120FA44)
  AMP + ATP = 2 ADP [RHEA:12973]

Sub-pathway: AMP from adenine
Step 1 of 1: adenine phosphoribosyltransferase (EC 2.4.2.7). Genes: apt (GA0070623_5789, A0A120F8R4)
  AMP + diphosphate = 5-phospho-alpha-D-ribose 1-diphosphate + adenine [RHEA:16609]
